Pathway: alpha-Linolenic acid metabolism - Adhaeribacter swui
KEGG pathway aswu00592
Organism: Adhaeribacter swui (Prokaryotes > Bacteria > Bacteroidota > Adhaeribacter)
The steps and any description are KEGG's general ones. This genome's genes are matched to them by orthology.
Class: Metabolism > Lipid metabolism

Reactions
- 3-Oxo-OPC8-CoA => OPC6-CoA. OPC6-CoA + Acetyl-CoA <=> CoA + 3-Oxo-OPC8-CoA (R07891, EC 2.3.1.16). Catalysed by acetyl-CoA acyltransferase: HUW51_11440.
- 3-Oxo-OPC6-CoA => OPC4-CoA. OPC4-CoA + Acetyl-CoA <=> CoA + 3-Oxo-OPC6-CoA (R07895, EC 2.3.1.16). Catalysed by acetyl-CoA acyltransferase: HUW51_11440.
- 3-Oxo-OPC4-CoA => (+)-7-Isojasmonic acid CoA. (+)-7-Isojasmonic acid CoA + Acetyl-CoA <=> CoA + 3-Oxo-OPC4-CoA (R07899, EC 2.3.1.16). Catalysed by acetyl-CoA acyltransferase: HUW51_11440.

Compounds on the reference map, across all species
Phosphatidylcholine; (9S,13S,15Z)-12-Oxophyto-10,15-dienoate; (9Z,15Z)-(13S)-12,13-Epoxyoctadeca-9,11,15-trienoic acid; (9S,13S,15Z)-12-Oxo-10,11-dihydrophyto-15-enoate; 13(S)-HPOT; (9Z,12Z,15Z)-Octadecatrienoic acid; (-)-Jasmonic acid; 3-Hexenol; Methyl jasmonate; Stearidonic acid; Traumatic acid; Traumatin; 3-Hexenal; 12-Oxo-9(Z)-dodecenoic acid; 13(S)-HOT; (+)-7-Isojasmonic acid; (+)-7-Isomethyljasmonate; Etherolenic acid; Colnelenic acid; 9(S)-HPOT; 9-Oxononanoic acid; 3,6-Nonadienal; 9,10-EOT; 10-OPDA; 9(S)-HOT; OPC8-CoA; trans-2-Enoyl-OPC8-CoA; 3-Oxo-OPC8-CoA; OPC6-CoA; trans-2-Enoyl-OPC6-CoA; 3-Oxo-OPC6-CoA; OPC4-CoA; trans-2-Enoyl-OPC4-CoA; 3-Oxo-OPC4-CoA; (+)-7-Isojasmonic acid CoA; 2(R)-HPOT; 2(R)-HOT; Heptadecatrienal; Norlinolenic acid; Volicitin; 17-Hydroxylinolenic acid; (3Z)-Hex-3-en-1-yl acetate; 9-Hydroxy-12-oxo-10(E),15(Z)-octadecadienoic acid; 9-Hydroxy-12-oxo-15(Z)-octadecenoic acid
